# Biosynthesis of various plant secondary metabolites - Corynebacterium provencense
KEGG pathway cpre00999
Organism: Corynebacterium provencense (Prokaryotes > Bacteria > Actinomycetota > Corynebacterium)
Derived from the reference map by orthology, which does not show that the pathway is active here.
Class: Metabolism > Biosynthesis of other secondary metabolites

Reactions
* L-Methionine => S-Adenosyl-L-methionine. Orthophosphate + Diphosphate + S-Adenosyl-L-methionine <=> ATP + L-Methionine + H2O (R00177, EC 2.5.1.6). Catalysed by S-adenosylmethionine synthetase: metK (Csp1_13570).
* cis-beta-D-Glucosyl-2-hydroxycinnamate => cis-2-Hydroxycinnamate. cis-beta-D-Glucosyl-2-hydroxycinnamate + H2O <=> cis-2-Hydroxycinnamate + D-Glucose (R04998, EC 3.2.1.21). Catalysed by beta-glucosidase: bglB (Csp1_26160).
